# Photosynthesis > calvin cycle > glyceraldehyde 3-phosphate dehydrogenase

Organism: Citrus clementina
Source: MapMan bin assignment (PLAZA 5.0)

Genes assigned to this bin (2):
- LOC18040275 (glyceraldehyde-3-phosphate dehydrogenase GAPB, chloroplastic)
- LOC18051549 (glyceraldehyde-3-phosphate dehydrogenase A, chloroplastic)

Identifier: 1.2.3
Parent bin: Photosynthesis > calvin cycle
